S-adenosylmethioninamine biosynthesis in Megasphaera hutchinsoni

Class: Amine and polyamine biosynthesis. Proteins placed by automatic annotation (unreviewed entries).

Sub-pathway: S-adenosylmethioninamine from S-adenosyl-L-methionine
Step 1 of 1: adenosylmethionine decarboxylase (EC 4.1.1.50). Genes: speD (HMPREF3182_01101, A0A134CF11)
  S-adenosyl-L-methionine + H(+) = S-adenosyl 3-(methylsulfanyl)propylamine + CO2 [RHEA:15981]
